Urea cycle in Nitratireductor pacificus pht-3B

Class: Nitrogen metabolism. Proteins placed by automatic annotation (unreviewed entries).

Sub-pathway: L-ornithine and urea from L-arginine
Step 1 of 1: arginase (EC 3.5.3.1). Genes: NA2_14052 (K2MBN1)
  L-arginine + H2O = urea + L-ornithine [RHEA:20569]
